Menaquinone biosynthesis in Gulosibacter molinativorax ON4

Genome GCF_003010915.2 (Actinomycetota); 9 of 12 orthologous groups present.

- MenF, Isochorismate synthase (COG1169; EC 5.4.4.2): GMOLON4_RS13525 (WP_084147615.1, 441 aa)
- MenD, 2-succinyl-5-enolpyruvyl-6-hydroxy-3-cyclohexene-1-carboxylate synthase (COG1165; EC 2.2.1.9): GMOLON4_RS13500 (WP_026937548.1, 666 aa)
- MenH, 2-succinyl-6-hydroxy-2,4-cyclohexadiene-1-carboxylate synthase (COG0596; EC 4.2.99.20): GMOLON4_RS00400 (WP_051266955.1, 303 aa), GMOLON4_RS03915 (WP_026936694.1, 302 aa), GMOLON4_RS06660 (WP_026936183.1, 276 aa), GMOLON4_RS06860 (WP_026936215.1, 308 aa), GMOLON4_RS07495 (WP_051266383.1, 261 aa), GMOLON4_RS07770 (WP_181244135.1, 201 aa), GMOLON4_RS10865 (WP_084147502.1, 298 aa), GMOLON4_RS11205 (WP_169516505.1, 224 aa), GMOLON4_RS13720 (WP_026937489.1, 277 aa), GMOLON4_RS15195 (WP_026935925.1, 300 aa)
- MenE/FadK, O-succinylbenzoic acid-CoA ligase (COG0318; EC 6.2.1.26): GMOLON4_RS00275 (WP_245575469.1, 566 aa), GMOLON4_RS00965 (WP_026937384.1, 510 aa), GMOLON4_RS05230 (WP_026935654.1, 1335 aa), GMOLON4_RS06125 (WP_051267299.1, 564 aa), GMOLON4_RS06130 (WP_084147654.1, 558 aa), GMOLON4_RS09000 (WP_026937230.1, 518 aa), GMOLON4_RS13475 (WP_051267175.1, 440 aa)
- MenB, 1,4-dihydroxy-2-naphthoyl-CoA synthase (COG0447; EC 4.1.3.36): GMOLON4_RS13470 (WP_026937546.1, 303 aa)
- FadM, 1,4-dihydroxy-2-naphthoyl-CoA hydrolase (COG0824; EC 3.1.2.28): GMOLON4_RS00495 (WP_035732997.1, 156 aa), GMOLON4_RS05210 (WP_106486697.1, 191 aa)
- MenA, 1,4-dihydroxy-2-naphthoate polyprenyltransferase (COG1575; EC 2.5.1.74): GMOLON4_RS13480 (WP_026937547.1, 316 aa)
- Add, 6-amino-6-deoxyfutalosine deaminase (COG1816; EC 3.5.4.40): GMOLON4_RS14425 (WP_026937456.1, 379 aa)
- MtnN, Futalosine hydrolase (COG0775; EC 3.2.2.26): GMOLON4_RS13355 (WP_051267165.1, 248 aa)
Not found in this genome: MenC (COG1441), MqnA (COG1427), MqnD (COG2107)
